Organism: Urocitellus parryii. Proteins placed by automatic annotation (unreviewed entries).

Sub-pathway: (R)-lactate from methylglyoxal
Step 1 of 2: lactoylglutathione lyase (EC 4.4.1.5). Genes: GLO1 (A0A8D2I3U9)
  (R)-S-lactoylglutathione = methylglyoxal + glutathione [RHEA:19069]

Pathway: methylglyoxal degradation (secondary metabolite metabolism) in Urocitellus parryii.
